Organism: Antarctobacter aquimaris. Proteins placed by automatic annotation (unreviewed entries).

Other members. Genes: ureC1_2 (MAA8898_01450, A0A238K5R5)

Pathway: urea degradation (nitrogen metabolism) in Antarctobacter aquimaris.
